Organism: Oryza sativa Kitaake
Source: MapMan bin assignment (PLAZA 5.0)

Genes assigned to this bin (3):
- OsKitaake02g005200
- OsKitaake05g136400
- OsKitaake01g167200

MapMan bin: Protein biosynthesis > ribosome biogenesis > small ribosomal subunit (SSU) > SSU proteome > component RPS4
Identifier: 17.1.3.1.5
Parent bin: Protein biosynthesis > ribosome biogenesis > small ribosomal subunit (SSU) > SSU proteome
